Styrene degradation - Flavobacterium pallidum
KEGG pathway fpal00643
Organism: Flavobacterium pallidum (Prokaryotes > Bacteria > Bacteroidota > Flavobacterium)
Projected from a reference pathway through KEGG orthologs, so not all of it need apply to this organism.
Class: Metabolism > Xenobiotics biodegradation and metabolism

Reactions
  Homogentisate => 4-Maleylacetoacetate. Homogentisate + Oxygen <=> 4-Maleylacetoacetate (R02519, EC 1.13.11.5). Catalysed by homogentisate 1,2-dioxygenase: HYN49_03110.
  4-Fumarylacetoacetate => Fumarate + Acetoacetate. Acetoacetate + Fumarate <=> 4-Fumarylacetoacetate + H2O (R01364, EC 3.7.1.2). Catalysed by fumarylacetoacetase: fahA (HYN49_08785).
  Phenylacetonitrile => Phenylacetic acid. Phenylacetonitrile + 2 H2O <=> Phenylacetic acid + Ammonia (R07855, EC 3.5.5.1). Catalysed by nitrilase: HYN49_11385.
